Bacterial chemotaxis - Chryseobacterium salivictor
KEGG pathway csal02030
Organism: Chryseobacterium salivictor (Prokaryotes > Bacteria > Bacteroidota > Chryseobacterium)
Projected from a reference pathway through KEGG orthologs, so not all of it need apply to this organism.
Only part of this genome's gene assignments is listed here.
Class: Cellular Processes > Cell motility

Chemotaxis is the process by which cells sense chemical gradients in their environment and then move towards more favorable conditions. In chemotaxis, events at the receptors control autophosphorylation of the CheA histidine kinase, and the phosphohistidine is the substrate for the response regulator CheY, which catalyzes the transfer of the phosphoryl group to a conserved aspartate. The resulting CheY-P can interact with the switch mechanism in the motor. This interaction causes a change in behavior, such as in direction or speed of rotation of flagella.

## Genes
  cheR (NBC122_01631): Chemotaxis protein methyltransferase [K00575; EC 2.1.1.80]
  cheB (NBC122_01630): Chemotaxis response regulator protein-glutamate methylesterase [K03412; EC 3.1.1.61, 3.5.1.44]
